Oxidative phosphorylation - Oligella urethralis
KEGG pathway our00190
Organism: Oligella urethralis (Prokaryotes > Bacteria > Betaproteobacteria > Oligella)
Genes are placed on KEGG's reference pathway by orthology. The organism may not use every step.
Class: Metabolism > Energy metabolism

Genes
  CEQ07_08745: NADH-quinone oxidoreductase subunit
  CEQ07_08740: NADH-quinone oxidoreductase subunit
  CEQ07_08735: NADH-quinone oxidoreductase subunit

Modules complete in this genome
  Cytochrome c oxidase, cbb3-type (M00156)
  Cytochrome bd ubiquinol oxidase (M00153)
  NADH:quinone oxidoreductase, prokaryotes (M00144)
  Succinate dehydrogenase, prokaryotes (M00149)
  Cytochrome bc1 complex respiratory unit (M00151)
  F-type ATPase, prokaryotes and chloroplasts (M00157)
